Tyrosine metabolism in Yersinia frederiksenii ATCC 33641
Subsystem of AGORA2 Yersinia frederiksenii ATCC 33641, a genome-scale metabolic model of Yersinia frederiksenii ATCC 33641, version 2.01. It holds 6 reactions and 9 genes.

1. 3, 4-Dihydroxyphenylethyleneglycol:NAD+ Oxidoreductase, EC 1.1.1.1
   3,4-Dihydroxymandelaldehyde + H+ + NADH <=> 3,4-Dihydroxyphenylethyleneglycol + NAD+  (cytosol)
   Genes: g.1009.peg.3127 or g.1009.peg.2551
   Rhea 31150; KEGG R04880; MetaNetX MNXR94833

2. Arogenate dehydrogenase (NAD+), EC 1.3.1.43
   L-Arogenate + NAD+ <=> CO2 + NADH + L-tyrosine  (cytosol)
   Genes: 349966.5.4274_10_23.peg
   MetaNetX MNXR7251

3. 2-iminoacetate synthase
   S-Adenosyl-L-methionine + NADPH + L-tyrosine <=> 5-Deoxyadenosine + H+ + Iminoglycine + L-methionine + NADP+ + p-Cresol  (cytosol)
   Genes: 349966.5.4156.peg

4. Tyrosine Transaminase, EC 2.6.1.1, 2.6.1.5, 2.6.1.57, 2.6.1.9
   2-Oxoglutarate + L-tyrosine <=> 3-(4-hydroxyphenyl)pyruvate + L-glutamate  (cytosol)
   Genes: 349966.5.2802_16_21.peg or 349966.5.2802_16_21.peg or 349966.5.3384_20.peg or 349966.5.3441_16.peg or 349966.5.3815_21.peg
   KEGG R00734; MetaNetX MNXR105000

5. prephenate dehydrogenase, EC 1.3.1.12
   NAD+ + Prephenate => 3-(4-hydroxyphenyl)pyruvate + CO2 + NADH  (cytosol)
   Genes: 349966.5.4274_10_23.peg
   MetaNetX MNXR4402

6. PrephenateNADP+ oxidoreductase(decarboxylating), EC 1.3.1.13
   NADP+ + Prephenate => 3-(4-hydroxyphenyl)pyruvate + CO2 + NADPH  (cytosol)
   Genes: g.1009.peg.3238
   MetaNetX MNXR4403

Genes: 349966.5.4156.peg, g.1009.peg.3127, g.1009.peg.2551, 349966.5.4274_10_23.peg, g.1009.peg.3238, 349966.5.2802_16_21.peg, 349966.5.3384_20.peg, 349966.5.3441_16.peg, 349966.5.3815_21.peg